Base Excision Repair

Organism: Canis familiaris
Source: Reactome R-CFA-73884; GO: base-excision repair (GO:0006284)

Inferred computationally, by protein orthology, from the curated human pathway; names of forms and residue numbers follow that pathway's proteins.

References, PMID: 10583946, 11937636

Part of: DNA Repair
Child pathways:
- Base-Excision Repair, AP Site Formation
- Resolution of Abasic Sites (AP sites)

Participating genes (sub-pathways included) (64): A0A8I3NGV0, A0A8I3NWA6, A0A8I3NZV6, A0A8I3PSC0, A0A8I3Q3X7, ACD, APEX1, FEN1, H2AC16, H2AC4, H2AC6, H2AJ, H2AX, H2AZ2, H2BC10, H2BC15, H2BC2, H2BC21, H2BC26, H2BC27, H2BC3, H3C4, LIG1, LIG3, LOC119867697, LOC119877881, LOC119877882, MBD4, MPG, MUTYH, NEIL1, NEIL2, NEIL3, NTHL1, OGG1, PARP1, PARP2, PCNA, PNKP, POLB, POLD2, POLD3, POLD4, POLE, POLE2, POLE3, POLE4, POT1, RFC1, RFC2, RFC3, RFC4, RFC5, RPA1, RPA2, RPA3, SMUG1, TDG, TERF1, TERF2, TERF2IP, TINF2, UNG, XRCC1